Organism: Hordeum vulgare
Source: MapMan bin assignment (PLAZA 5.0)

Genes assigned to this bin (1):
- Horvu_MOREX_2H01G583800

MapMan bin: Chromatin organisation > nucleosome remodeling > ETL1 chromatin remodeling complex > ATPase component Etl1
Identifier: 12.4.6.1
Parent bin: Chromatin organisation > nucleosome remodeling > ETL1 chromatin remodeling complex
